L-methionine biosynthesis via salvage pathway in Deinococcus cavernae

Class: Amino-acid biosynthesis. Proteins placed by automatic annotation (unreviewed entries).

Other members. Genes: D3875_17820 (A0A418VAN2)
